Organism: Helianthus annuus
Source: MapMan bin assignment (PLAZA 5.0)

Genes assigned to this bin (4):
HanXRQChr10g0295071, HanXRQChr14g0446461, HanXRQChr14g0446471, HanXRQChr10g0295061

MapMan bin: Redox homeostasis > glutathione-based redox regulation > glutathione biosynthesis > glutathione synthetase (GS)
Identifier: 10.3.1.2
Parent bin: Redox homeostasis > glutathione-based redox regulation > glutathione biosynthesis
